Organism: Rariglobus hedericola. Proteins placed by automatic annotation (unreviewed entries).

Sub-pathway: L-homocysteine from S-adenosyl-L-homocysteine
Step 1 of 1: adenosylhomocysteinase (EC 3.13.2.1). Genes: ahcY (FPL22_03355, A0A556QNY5)
  S-adenosyl-L-homocysteine + H2O = L-homocysteine + adenosine [RHEA:21708]

Pathway: L-homocysteine biosynthesis (amino-acid biosynthesis) in Rariglobus hedericola.
